One subsystem of AGORA2 Aerococcus christensenii CCUG28831, a genome-scale metabolic model of Aerococcus christensenii CCUG28831, version 2.01: 16 reactions and 16 genes.

1. Deoxyribokinase, EC 2.7.1.15
   ATP + 2-deoxy-D-ribose -> 2-deoxy-D-ribose 5-phosphate(2-) + ADP + proton  (cytosol)
   Genes: AWM71_RS02315
   Rhea 30874; KEGG R02750; MetaNetX MNXR97781

2. beta-D-Glucose-6-phosphateNADP+ 1-oxoreductase, EC 1.1.1.49
   beta-D-glucose 6-phosphate + Nicotinamide adenine dinucleotide phosphate <-> 6-phospho-D-glucono-1,5-lactone + proton + Nicotinamide adenine dinucleotide phosphate - reduced  (cytosol)
   Genes: zwf [AWM71_RS05090]
   MetaNetX MNXR2456

3. Glucose 6-Phosphate Dehydrogenase, EC 1.1.1.363, 1.1.1.49
   D-Glucose 6-phosphate + Nicotinamide adenine dinucleotide phosphate <-> 6-phospho-D-glucono-1,5-lactone + proton + Nicotinamide adenine dinucleotide phosphate - reduced  (cytosol)
   Genes: zwf [AWM71_RS05090]
   Rhea 15844; KEGG R00835; MetaNetX MNXR99907

4. Phosphogluconate Dehydrogenase, EC 1.1.1.351, 1.1.1.44
   6-Phospho-D-gluconate + Nicotinamide adenine dinucleotide phosphate -> Carbon dioxide + Nicotinamide adenine dinucleotide phosphate - reduced + D-ribulose 5-phosphate(2-)  (cytosol)
   Genes: gndA [AWM71_RS00725]
   Rhea 10119; KEGG R01528; MetaNetX MNXR100389

5. Ribulose 5-Phosphate 3-Epimerase, EC 5.1.3.1
   D-ribulose 5-phosphate(2-) <-> D-xylulose 5-phosphate(2-)  (cytosol)
   Genes: rpe [AWM71_RS01590] or rpe [AWM71_RS05235]
   KEGG R01529; MetaNetX MNXR104083

6. Transketolase, EC 2.2.1.1
   alpha-D-Ribose 5-phosphate + D-xylulose 5-phosphate(2-) <-> Glyceraldehyde 3-phosphate + Sedoheptulose 7-phosphate  (cytosol)
   Genes: tkt [AWM71_RS03025]
   MetaNetX MNXR104868

7. Transaldolase, EC 2.2.1.2
   Glyceraldehyde 3-phosphate + Sedoheptulose 7-phosphate <-> D-Erythrose 4-phosphate + D-Fructose 6-phosphate  (cytosol)
   Genes: fsa [AWM71_RS03020] or AWM71_RS02445
   KEGG R01827; MetaNetX MNXR104715

8. Sedoheptulose 1,7-bisphosphate D-glyceraldehyde-3-phosphate-lyase, EC 4.1.2.13
   Sedoheptulose 1,7-bisphosphate <-> Dihydroxyacetone phosphate + D-Erythrose 4-phosphate  (cytosol)
   Genes: AWM71_RS02725 or AWM71_RS02245
   MetaNetX MNXR2186

9. Transketolase, EC 2.2.1.1
   D-Erythrose 4-phosphate + D-xylulose 5-phosphate(2-) <-> D-Fructose 6-phosphate + Glyceraldehyde 3-phosphate  (cytosol)
   Genes: tkt [AWM71_RS03025]
   KEGG R01830; MetaNetX MNXR104869

10. ATPSedoheptulose 7-phosphate 1-phosphotransferase, EC 2.7.1.11
   ATP + Sedoheptulose 7-phosphate -> ADP + proton + Sedoheptulose 1,7-bisphosphate  (cytosol)
   Genes: pfkA [AWM71_RS05420]
   MetaNetX MNXR4174

11. D-Xylulose 5-phosphate D-glyceraldehyde-3-phosphate-lyase, EC 4.1.2.22
   hydrogenphosphate + D-xylulose 5-phosphate(2-) -> Acetyl phosphate + Glyceraldehyde 3-phosphate + Water  (cytosol)
   Genes: AWM71_RS03840 or AWM71_RS00670
   MetaNetX MNXR79509

12. Ribose-5-Phosphate Isomerase, EC 5.3.1.6
   alpha-D-Ribose 5-phosphate <-> D-ribulose 5-phosphate(2-)  (cytosol)
   Genes: rpiA [AWM71_RS02965] or rpiB [AWM71_RS05240]
   MetaNetX MNXR104084

13. phosphogluconate dehydrogenase, NAD-dependent
   6-Phospho-D-gluconate + Nicotinamide adenine dinucleotide -> Carbon dioxide + Nicotinamide adenine dinucleotide - reduced + D-ribulose 5-phosphate(2-)  (cytosol)
   Genes: gndA [AWM71_RS00725]
   MetaNetX MNXR22552

14. Ribokinase, EC 2.7.1.15
   ATP + D-ribose -> ADP + proton + alpha-D-Ribose 5-phosphate  (cytosol)
   Genes: AWM71_RS02315
   MetaNetX MNXR103431

15. Phosphoribosylpyrophosphate Synthetase, EC 2.7.6.1
   ATP + alpha-D-Ribose 5-phosphate <-> AMP + proton + 5-Phospho-alpha-D-ribose 1-diphosphate  (cytosol)
   Genes: AWM71_RS04410
   MetaNetX MNXR103215

16. Xylulokinase, EC 2.7.1.17
   ATP + D-xylulose -> ADP + proton + D-xylulose 5-phosphate(2-)  (cytosol)
   Genes: AWM71_RS03800
   KEGG R01639; MetaNetX MNXR105255

Genes: AWM71_RS02315, AWM71_RS02725, AWM71_RS02245, zwf, gndA, pfkA, AWM71_RS04410, rpe, rpiA, rpiB, fsa, AWM71_RS02445, tkt, AWM71_RS03840, AWM71_RS00670, AWM71_RS03800

Subsystem: Pentose phosphate pathway